DTTP biosynthesis in Caldimonas brevitalea

Class: Pyrimidine metabolism. Proteins placed by automatic annotation (unreviewed entries).

Member: thymidylate synthase (EC 2.1.1.45). Genes: thyA (AAW51_3317, A0A0G3BPU5)
  dUMP + (6R)-5,10-methylene-5,6,7,8-tetrahydrofolate = 7,8-dihydrofolate + dTMP [RHEA:12104]
